16bestgem Fucus serratus MALE, a genome-scale metabolic model of Fucus serratus: subsystems with one or two reactions (part 3 of 12)

1. ACID-PHOSPHATASE-RXN
   H2O + a phosphate monoester → an alcohol + phosphate  (cytosol)
   Genes: (F_serratus_M_contig132_2374_1) or (F_serratus_M_contig15_3450_1) or (F_serratus_M_contig137_2724_1) or (F_serratus_M_contig2338_7376_1) or (F_serratus_M_contig241_7679_1) or (F_serratus_M_contig544_15603_1) or (F_serratus_M_contig722_18469_1 and F_serratus_M_contig1249_1887_1) or (F_serratus_M_contig328_10544_1) or (F_serratus_M_contig208_6379_1) or (F_serratus_M_contig2121_6568_1 and F_serratus_M_contig4614_13970_1) or (F_serratus_M_contig91_20505_1) or (F_serratus_M_contig11_919_1) or (F_serratus_M_contig1249_1887_1) or (F_serratus_M_contig1603_4003_1) or (F_serratus_M_contig4307_13229_1 and F_serratus_M_contig80_19388_1) or (F_serratus_M_contig163_4166_1 and F_serratus_M_contig208_6379_1) or (F_serratus_M_contig573_16134_1) or (F_serratus_M_contig2121_6569_1) or (F_serratus_M_contig247_7852_1) or (F_serratus_M_contig391_12232_1 and F_serratus_M_contig3471_11110_1) or (F_serratus_M_contig111_1038_1) or (F_serratus_M_contig430_13214_1 and F_serratus_M_contig722_18469_1 and F_serratus_M_contig1249_1887_1)
Subsystem: phosphate acquisition

1. serine O-acetyltransferase
   L-serine + acetyl-CoA → O-acetyl-L-serine + CoA  (cytosol)
   Genes: (F_serratus_M_contig786_19117_1) or (F_serratus_M_contig6_16605_1)
2. O3-Acetyl-L-serine acetate-lyase (adding hydrogen sulfide)
   O-acetyl-L-serine + hydrogen sulfide → L-cysteine + acetate + H+  (cytosol)
   Genes: (F_serratus_M_contig21_6481_1) or (F_serratus_M_contig1358_2651_1) or (F_serratus_M_contig3025_9833_1)
Subsystem: L-cysteine biosynthesis I

1. long-chain fatty acid [acyl-carrier-protein] ligase
   a long-chain fatty acid + a soluble [acyl-carrier protein] + ATP → a long-chain fatty acyl-[acyl-carrier protein] + AMP + diphosphate  (cytosol)
   Genes: F_serratus_M_contig293_9501_1
Subsystem: alkane biosynthesis I

1. long-chain fatty acid [acyl-carrier-protein] ligase
   a long-chain fatty acid + a soluble [acyl-carrier protein] + ATP → a long-chain fatty acyl-[acyl-carrier protein] + AMP + diphosphate  (cytosol)
   Genes: F_serratus_M_contig293_9501_1
2. RXN185E-16
   an [MbtD non-ribosomal peptide synthase] + malonyl-CoA → CoA + a malonyl-[MbtD non-ribosomal peptide synthase]  (cytosol)
   Genes: F_serratus_M_contig116_1320_1
Subsystem: mycobactin biosynthesis

1. Deoxyadenosine aminohydrolase
   2'-deoxyadenosine + H2O + H+ → 2'-deoxyinosine + ammonium  (cytosol)
   Genes: (F_serratus_M_contig280_9008_1) or (F_serratus_M_contig417_12874_1) or (F_serratus_M_contig137_2717_1) or (F_serratus_M_contig413_12794_1 and F_serratus_M_contig137_2717_1) or (F_serratus_M_contig285_9169_1) or (F_serratus_M_contig413_12794_1) or (F_serratus_M_contig1232_1759_1) or (F_serratus_M_contig285_9168_1) or (F_serratus_M_contig459_13860_1 and F_serratus_M_contig4797_14350_1) or (F_serratus_M_contig285_9168_1 and F_serratus_M_contig285_9169_1)
Subsystem: purine deoxyribonucleosides degradation I

1. Deoxyadenosine aminohydrolase
   2'-deoxyadenosine + H2O + H+ → 2'-deoxyinosine + ammonium  (cytosol)
   Genes: (F_serratus_M_contig280_9008_1) or (F_serratus_M_contig417_12874_1) or (F_serratus_M_contig137_2717_1) or (F_serratus_M_contig413_12794_1 and F_serratus_M_contig137_2717_1) or (F_serratus_M_contig285_9169_1) or (F_serratus_M_contig413_12794_1) or (F_serratus_M_contig1232_1759_1) or (F_serratus_M_contig285_9168_1) or (F_serratus_M_contig459_13860_1 and F_serratus_M_contig4797_14350_1) or (F_serratus_M_contig285_9168_1 and F_serratus_M_contig285_9169_1)
Subsystem: purine deoxyribonucleosides degradation II

1. Adenosine aminohydrolase
   adenosine + H2O + H+ → inosine + ammonium  (cytosol)
   Genes: (F_serratus_M_contig280_9008_1) or (F_serratus_M_contig137_2717_1) or (F_serratus_M_contig417_12874_1) or (F_serratus_M_contig413_12794_1 and F_serratus_M_contig137_2717_1) or (F_serratus_M_contig285_9169_1) or (F_serratus_M_contig413_12794_1) or (F_serratus_M_contig1232_1759_1) or (F_serratus_M_contig285_9168_1) or (F_serratus_M_contig459_13860_1 and F_serratus_M_contig4797_14350_1) or (F_serratus_M_contig285_9168_1 and F_serratus_M_contig285_9169_1)
2. D-Ribose 1,5-phosphomutase
   α-D-ribose-1-phosphate ⇌ D-ribose 5-phosphate  (cytosol)
   Genes: F_serratus_M_contig22_6839_1
Subsystem: purine ribonucleosides degradation

1. Adenosine aminohydrolase
   adenosine + H2O + H+ → inosine + ammonium  (cytosol)
   Genes: (F_serratus_M_contig280_9008_1) or (F_serratus_M_contig137_2717_1) or (F_serratus_M_contig417_12874_1) or (F_serratus_M_contig413_12794_1 and F_serratus_M_contig137_2717_1) or (F_serratus_M_contig285_9169_1) or (F_serratus_M_contig413_12794_1) or (F_serratus_M_contig1232_1759_1) or (F_serratus_M_contig285_9168_1) or (F_serratus_M_contig459_13860_1 and F_serratus_M_contig4797_14350_1) or (F_serratus_M_contig285_9168_1 and F_serratus_M_contig285_9169_1)
2. IMP:pyrophosphate phosphoribosyltransferase
   hypoxanthine + 5-phospho-α-D-ribose 1-diphosphate → IMP + diphosphate  (cytosol)
   Genes: F_serratus_M_contig416_12845_1
Subsystem: adenine and adenosine salvage III

1. Adenosine aminohydrolase
   adenosine + H2O + H+ → inosine + ammonium  (cytosol)
   Genes: (F_serratus_M_contig280_9008_1) or (F_serratus_M_contig137_2717_1) or (F_serratus_M_contig417_12874_1) or (F_serratus_M_contig413_12794_1 and F_serratus_M_contig137_2717_1) or (F_serratus_M_contig285_9169_1) or (F_serratus_M_contig413_12794_1) or (F_serratus_M_contig1232_1759_1) or (F_serratus_M_contig285_9168_1) or (F_serratus_M_contig459_13860_1 and F_serratus_M_contig4797_14350_1) or (F_serratus_M_contig285_9168_1 and F_serratus_M_contig285_9169_1)
Subsystem: adenine and adenosine salvage V

1. ATP:adenosine 5'-phosphotransferase
   adenosine + ATP → AMP + ADP + H+  (cytosol)
   Genes: F_serratus_M_contig1380_2764_1
Subsystem: adenine and adenosine salvage VI

1. S-Adenosyl-L-homocysteine hydrolase
   S-adenosyl-L-homocysteine + H2O → L-homocysteine + adenosine  (cytosol)
   Genes: (F_serratus_M_contig202_6096_1) or (F_serratus_M_contig80_19377_1)
2. ATP:L-methione S-adenosyltransferase
   ATP + L-methionine + H2O → S-adenosyl-L-methionine + phosphate + diphosphate  (cytosol)
   Genes: F_serratus_M_contig224_6998_1
Subsystem: L-methionine degradation I (to L-homocysteine)

1. S-Adenosyl-L-homocysteine homocysteinylribohydrolase
   S-adenosyl-L-homocysteine + H2O → S-ribosyl-L-homocysteine + adenine  (cytosol)
   Genes: F_serratus_M_contig84_19774_1
Subsystem: autoinducer AI-2 biosynthesis I

1. S-Adenosyl-L-homocysteine homocysteinylribohydrolase
   S-adenosyl-L-homocysteine + H2O → S-ribosyl-L-homocysteine + adenine  (cytosol)
   Genes: F_serratus_M_contig84_19774_1
Subsystem: autoinducer AI-2 biosynthesis II (Vibrio)

1. AMP:pyrophosphate phosphoribosyltransferase
   adenine + 5-phospho-α-D-ribose 1-diphosphate → AMP + diphosphate  (cytosol)
   Genes: (F_serratus_M_contig287_9204_1 and F_serratus_M_contig206_6296_1) or (F_serratus_M_contig437_13381_1)
2. IMP:pyrophosphate phosphoribosyltransferase
   hypoxanthine + 5-phospho-α-D-ribose 1-diphosphate → IMP + diphosphate  (cytosol)
   Genes: F_serratus_M_contig416_12845_1
Subsystem: adenine salvage

1. AMP:pyrophosphate phosphoribosyltransferase
   adenine + 5-phospho-α-D-ribose 1-diphosphate → AMP + diphosphate  (cytosol)
   Genes: (F_serratus_M_contig287_9204_1 and F_serratus_M_contig206_6296_1) or (F_serratus_M_contig437_13381_1)
Subsystem: adenine and adenosine salvage II

1. AMP:pyrophosphate phosphoribosyltransferase
   adenine + 5-phospho-α-D-ribose 1-diphosphate → AMP + diphosphate  (cytosol)
   Genes: (F_serratus_M_contig287_9204_1 and F_serratus_M_contig206_6296_1) or (F_serratus_M_contig437_13381_1)
Subsystem: adenine and adenosine salvage I

1. ATP:sulfate adenylyltransferase
   ATP + H+ + sulfate ⇌ adenosine 5'-phosphosulfate + diphosphate  (cytosol)
   Genes: (F_serratus_M_contig317_10235_1) or (F_serratus_M_contig8_19311_1) or (F_serratus_M_contig514_15083_1) or (F_serratus_M_contig1790_4903_1) or (F_serratus_M_contig557_15839_1 and F_serratus_M_contig514_15083_1) or (F_serratus_M_contig1550_3712_1)
2. ATP:adenylylsulfate 3'-phosphotransferase
   adenosine 5'-phosphosulfate + ATP → H+ + 3'-phosphoadenylyl-sulfate + ADP  (cytosol)
   Genes: (F_serratus_M_contig317_10235_1) or (F_serratus_M_contig514_15083_1) or (F_serratus_M_contig1790_4903_1) or (F_serratus_M_contig1550_3712_1) or (F_serratus_M_contig785_19098_1) or (F_serratus_M_contig557_15839_1 and F_serratus_M_contig514_15083_1)
Subsystem: sulfate activation for sulfonation

1. ADP reductase
   ADP + a reduced thioredoxin → dADP + an oxidized thioredoxin + H2O  (cytosol)
   Genes: (F_serratus_M_contig680_17853_1) or (F_serratus_M_contig163_4187_1) or (F_serratus_M_contig876_20121_1) or (F_serratus_M_contig695_18063_1) or (F_serratus_M_contig825_19652_1) or (F_serratus_M_contig785_19109_1) or (F_serratus_M_contig695_18064_1) or (F_serratus_M_contig1088_812_1 and F_serratus_M_contig217_6747_1) or (F_serratus_M_contig680_17853_1 and F_serratus_M_contig163_4187_1) or (F_serratus_M_contig680_17853_1 and F_serratus_M_contig695_18063_1 and F_serratus_M_contig163_4187_1 and F_serratus_M_contig695_18064_1) or (F_serratus_M_contig4_12400_1) or (F_serratus_M_contig8328_19719_1)
2. ATP:nucleoside-diphosphate phosphatransferase
   ATP + dADP → ADP + dATP  (cytosol)
   Genes: (F_serratus_M_contig309_9984_1) or (F_serratus_M_contig8328_19719_1) or (F_serratus_M_contig58_16257_1) or (F_serratus_M_contig106_589_1) or (F_serratus_M_contig2298_7177_1) or (F_serratus_M_contig695_18063_1) or (F_serratus_M_contig163_4187_1) or (F_serratus_M_contig3060_9914_1) or (F_serratus_M_contig695_18064_1) or (F_serratus_M_contig680_17853_1) or (F_serratus_M_contig165_4283_1) or (F_serratus_M_contig1074_711_1) or (F_serratus_M_contig111_1048_1) or (F_serratus_M_contig1237_1792_1) or (F_serratus_M_contig1444_3162_1) or (F_serratus_M_contig680_17853_1 and F_serratus_M_contig695_18063_1 and F_serratus_M_contig163_4187_1 and F_serratus_M_contig695_18064_1) or (F_serratus_M_contig58_16257_1 and F_serratus_M_contig165_4283_1) or (F_serratus_M_contig1074_711_1 and F_serratus_M_contig1237_1792_1) or (F_serratus_M_contig680_17853_1 and F_serratus_M_contig163_4187_1) or (F_serratus_M_contig219_6785_1) or (F_serratus_M_contig1256_1911_1)
Subsystem: adenosine deoxyribonucleotides de novo biosynthesis

1. L-Alanine:glyoxylate aminotransferase
   glyoxylate + L-alanine ⇌ glycine + pyruvate  (cytosol)
   Genes: (F_serratus_M_contig59_16428_1 and F_serratus_M_contig59_16429_1) or (F_serratus_M_contig431_13238_1) or (F_serratus_M_contig4963_14694_1 and F_serratus_M_contig148_3315_1) or (F_serratus_M_contig2692_8645_1)
Subsystem: glycine biosynthesis III

1. L-Alanine:2-oxoglutarate aminotransferase
   2-oxoglutarate + L-alanine ⇌ L-glutamate + pyruvate  (cytosol)
   Genes: (F_serratus_M_contig4963_14694_1 and F_serratus_M_contig148_3315_1) or (F_serratus_M_contig2692_8645_1) or (F_serratus_M_contig4963_14694_1 and F_serratus_M_contig2692_8645_1 and F_serratus_M_contig148_3315_1) or (F_serratus_M_contig59_16428_1 and F_serratus_M_contig59_16429_1)
Subsystem: L-alanine degradation III

1. L-Alanine:2-oxoglutarate aminotransferase
   2-oxoglutarate + L-alanine ⇌ L-glutamate + pyruvate  (cytosol)
   Genes: (F_serratus_M_contig4963_14694_1 and F_serratus_M_contig148_3315_1) or (F_serratus_M_contig2692_8645_1) or (F_serratus_M_contig4963_14694_1 and F_serratus_M_contig2692_8645_1 and F_serratus_M_contig148_3315_1) or (F_serratus_M_contig59_16428_1 and F_serratus_M_contig59_16429_1)
Subsystem: L-alanine biosynthesis II

1. L-Alanine:2-oxoglutarate aminotransferase
   2-oxoglutarate + L-alanine ⇌ L-glutamate + pyruvate  (cytosol)
   Genes: (F_serratus_M_contig4963_14694_1 and F_serratus_M_contig148_3315_1) or (F_serratus_M_contig2692_8645_1) or (F_serratus_M_contig4963_14694_1 and F_serratus_M_contig2692_8645_1 and F_serratus_M_contig148_3315_1) or (F_serratus_M_contig59_16428_1 and F_serratus_M_contig59_16429_1)
2. (R)-Lactate:NAD+ oxidoreductase
   (R)-lactate + NAD+ ⇌ pyruvate + NADH + H+  (cytosol)
   Genes: (F_serratus_M_contig2049_6227_1) or (F_serratus_M_contig43_13193_1) or (F_serratus_M_contig436_13346_1) or (F_serratus_M_contig397_12335_1) or (F_serratus_M_contig98_21089_1)
Subsystem: PWY-8188

1. L-Alanine:2-oxoglutarate aminotransferase
   2-oxoglutarate + L-alanine ⇌ L-glutamate + pyruvate  (cytosol)
   Genes: (F_serratus_M_contig4963_14694_1 and F_serratus_M_contig148_3315_1) or (F_serratus_M_contig2692_8645_1) or (F_serratus_M_contig4963_14694_1 and F_serratus_M_contig2692_8645_1 and F_serratus_M_contig148_3315_1) or (F_serratus_M_contig59_16428_1 and F_serratus_M_contig59_16429_1)
Subsystem: PWY-8189

1. Ethanol:NAD+ oxidoreductase
   ethanol + NAD+ ⇌ acetaldehyde + NADH + H+  (cytosol)
   Genes: (F_serratus_M_contig547_15667_1 and F_serratus_M_contig1807_4982_1) or (F_serratus_M_contig1450_3208_1) or (F_serratus_M_contig506_14938_1) or (F_serratus_M_contig195_5685_1) or (F_serratus_M_contig59_16423_1) or (F_serratus_M_contig83_19696_1) or (F_serratus_M_contig87_20067_1) or (F_serratus_M_contig547_15667_1) or (F_serratus_M_contig1807_4982_1)
Subsystem: acetaldehyde biosynthesis I

1. Ethanol:NAD+ oxidoreductase
   ethanol + NAD+ ⇌ acetaldehyde + NADH + H+  (cytosol)
   Genes: (F_serratus_M_contig547_15667_1 and F_serratus_M_contig1807_4982_1) or (F_serratus_M_contig1450_3208_1) or (F_serratus_M_contig506_14938_1) or (F_serratus_M_contig195_5685_1) or (F_serratus_M_contig59_16423_1) or (F_serratus_M_contig83_19696_1) or (F_serratus_M_contig87_20067_1) or (F_serratus_M_contig547_15667_1) or (F_serratus_M_contig1807_4982_1)
Subsystem: pyruvate fermentation to ethanol I

1. Ethanol:NAD+ oxidoreductase
   ethanol + NAD+ ⇌ acetaldehyde + NADH + H+  (cytosol)
   Genes: (F_serratus_M_contig547_15667_1 and F_serratus_M_contig1807_4982_1) or (F_serratus_M_contig1450_3208_1) or (F_serratus_M_contig506_14938_1) or (F_serratus_M_contig195_5685_1) or (F_serratus_M_contig59_16423_1) or (F_serratus_M_contig83_19696_1) or (F_serratus_M_contig87_20067_1) or (F_serratus_M_contig547_15667_1) or (F_serratus_M_contig1807_4982_1)
2. Acetyl-CoA:orthophosphate acetyltransferase
   acetyl-CoA + phosphate ⇌ acetyl phosphate + CoA  (cytosol)
   Genes: (F_serratus_M_contig883_20205_1 and F_serratus_M_contig3443_11047_1) or (F_serratus_M_contig26_8353_1)
Subsystem: acetylene degradation

1. Ethanol:NAD+ oxidoreductase
   ethanol + NAD+ ⇌ acetaldehyde + NADH + H+  (cytosol)
   Genes: (F_serratus_M_contig547_15667_1 and F_serratus_M_contig1807_4982_1) or (F_serratus_M_contig1450_3208_1) or (F_serratus_M_contig506_14938_1) or (F_serratus_M_contig195_5685_1) or (F_serratus_M_contig59_16423_1) or (F_serratus_M_contig83_19696_1) or (F_serratus_M_contig87_20067_1) or (F_serratus_M_contig547_15667_1) or (F_serratus_M_contig1807_4982_1)
Subsystem: pyruvate fermentation to ethanol III

1. Ethanol:NAD+ oxidoreductase
   ethanol + NAD+ ⇌ acetaldehyde + NADH + H+  (cytosol)
   Genes: (F_serratus_M_contig547_15667_1 and F_serratus_M_contig1807_4982_1) or (F_serratus_M_contig1450_3208_1) or (F_serratus_M_contig506_14938_1) or (F_serratus_M_contig195_5685_1) or (F_serratus_M_contig59_16423_1) or (F_serratus_M_contig83_19696_1) or (F_serratus_M_contig87_20067_1) or (F_serratus_M_contig547_15667_1) or (F_serratus_M_contig1807_4982_1)
2. Acetyl-CoA:orthophosphate acetyltransferase
   acetyl-CoA + phosphate ⇌ acetyl phosphate + CoA  (cytosol)
   Genes: (F_serratus_M_contig883_20205_1 and F_serratus_M_contig3443_11047_1) or (F_serratus_M_contig26_8353_1)
Subsystem: ethanolamine utilization

1. Ethanol:NAD+ oxidoreductase
   ethanol + NAD+ ⇌ acetaldehyde + NADH + H+  (cytosol)
   Genes: (F_serratus_M_contig547_15667_1 and F_serratus_M_contig1807_4982_1) or (F_serratus_M_contig1450_3208_1) or (F_serratus_M_contig506_14938_1) or (F_serratus_M_contig195_5685_1) or (F_serratus_M_contig59_16423_1) or (F_serratus_M_contig83_19696_1) or (F_serratus_M_contig87_20067_1) or (F_serratus_M_contig547_15667_1) or (F_serratus_M_contig1807_4982_1)
Subsystem: ethanol degradation I

1. Ethanol:NAD+ oxidoreductase
   ethanol + NAD+ ⇌ acetaldehyde + NADH + H+  (cytosol)
   Genes: (F_serratus_M_contig547_15667_1 and F_serratus_M_contig1807_4982_1) or (F_serratus_M_contig1450_3208_1) or (F_serratus_M_contig506_14938_1) or (F_serratus_M_contig195_5685_1) or (F_serratus_M_contig59_16423_1) or (F_serratus_M_contig83_19696_1) or (F_serratus_M_contig87_20067_1) or (F_serratus_M_contig547_15667_1) or (F_serratus_M_contig1807_4982_1)
Subsystem: pyruvate fermentation to ethanol II

1. alpha,alpha-trehalase
   α,α-trehalose + H2O → β-D-glucopyranose + α-D-glucopyranose  (cytosol)
   Genes: (F_serratus_M_contig927_20655_1) or (F_serratus_M_contig737_18615_1) or (F_serratus_M_contig782_19069_1) or (F_serratus_M_contig680_17861_1) or (F_serratus_M_contig1_25_1)
2. alpha-D-Glucose 1-epimerase
   α-D-glucopyranose ⇌ β-D-glucopyranose  (cytosol)
   Genes: (F_serratus_M_contig3_9729_1) or (F_serratus_M_contig262_8424_1)
Subsystem: trehalose degradation VI (periplasmic)

1. 1-hydroxylase
   octane + dioxygen + 2 a reduced rubredoxin + 2 H+ → octan-1-ol + H2O + 2 an oxidized rubredoxin  (cytosol)
   Genes: F_serratus_M_contig459_13872_1
Subsystem: octane oxidation

1. Allantoate amidinohydrolase
   H2O + allantoate → (S)-ureidoglycolate + urea  (cytosol)
   Genes: (F_serratus_M_contig818_19591_1) or (F_serratus_M_contig150_3496_1)
Subsystem: allantoin degradation to ureidoglycolate I (urea producing)

1. alpha-galactosidase
   melibiose + H2O → Galactose + D-glucopyranose  (cytosol)
   Genes: (F_serratus_M_contig80_19363_1) or (F_serratus_M_contig615_16932_1) or (F_serratus_M_contig615_16932_1 and F_serratus_M_contig80_19363_1)
Subsystem: melibiose degradation

1. Aminoacetone:oxygen oxidoreductase(deaminating)(flavin-containing)
   aminoacetone + H2O + dioxygen → methylglyoxal + ammonium + hydrogen peroxide  (cytosol)
   Genes: (F_serratus_M_contig277_8905_1) or (F_serratus_M_contig636_17270_1) or (F_serratus_M_contig75_18740_1) or (F_serratus_M_contig66_17565_1) or (F_serratus_M_contig43_13204_1)
Subsystem: L-threonine degradation III (to methylglyoxal)

1. Chorismate pyruvate-lyase (amino-accepting)
   chorismate + L-glutamine → H+ + anthranilate + L-glutamate + pyruvate  (cytosol)
   Genes: (F_serratus_M_contig2358_7454_1) or (F_serratus_M_contig513_15068_1) or (F_serratus_M_contig282_9089_1) or (F_serratus_M_contig513_15068_1 and F_serratus_M_contig513_15069_1)
Subsystem: 4-hydroxy-2(1H)-quinolone biosynthesis

1. Chorismate pyruvate-lyase (amino-accepting)
   chorismate + L-glutamine → H+ + anthranilate + L-glutamate + pyruvate  (cytosol)
   Genes: (F_serratus_M_contig2358_7454_1) or (F_serratus_M_contig513_15068_1) or (F_serratus_M_contig282_9089_1) or (F_serratus_M_contig513_15068_1 and F_serratus_M_contig513_15069_1)
Subsystem: acridone alkaloid biosynthesis

1. rxn01178
   3 H+ + 3 malonyl-CoA + (E)-4-coumaroyl-CoA → naringenin chalcone + 3 CO2 + 4 CoA  (cytosol)
   Genes: (F_serratus_M_contig113_1159_1 and F_serratus_M_contig1256_1910_1) or (F_serratus_M_contig113_1159_1) or (F_serratus_M_contig1256_1910_1)
2. Naringenin chalcone isomerase
   naringenin chalcone → (2S)-naringenin  (cytosol)
   Genes: (F_serratus_M_contig1763_4802_1) or (F_serratus_M_contig10_57_1) or (F_serratus_M_contig884_20224_1)
Subsystem: flavonoid biosynthesis

1. rxn01178
   3 H+ + 3 malonyl-CoA + (E)-4-coumaroyl-CoA → naringenin chalcone + 3 CO2 + 4 CoA  (cytosol)
   Genes: (F_serratus_M_contig113_1159_1 and F_serratus_M_contig1256_1910_1) or (F_serratus_M_contig113_1159_1) or (F_serratus_M_contig1256_1910_1)
2. Naringenin chalcone isomerase
   naringenin chalcone → (2S)-naringenin  (cytosol)
   Genes: (F_serratus_M_contig1763_4802_1) or (F_serratus_M_contig10_57_1) or (F_serratus_M_contig884_20224_1)
Subsystem: naringenin biosynthesis (engineered)

1. rxn01178
   3 H+ + 3 malonyl-CoA + (E)-4-coumaroyl-CoA → naringenin chalcone + 3 CO2 + 4 CoA  (cytosol)
   Genes: (F_serratus_M_contig113_1159_1 and F_serratus_M_contig1256_1910_1) or (F_serratus_M_contig113_1159_1) or (F_serratus_M_contig1256_1910_1)
2. Naringenin chalcone isomerase
   naringenin chalcone → (2S)-naringenin  (cytosol)
   Genes: (F_serratus_M_contig1763_4802_1) or (F_serratus_M_contig10_57_1) or (F_serratus_M_contig884_20224_1)
Subsystem: flavonoid biosynthesis (in equisetum)

1. Arachidonate:oxygen 15-oxidoreductase
   arachidonate + dioxygen → (15S)-HpETE  (cytosol)
   Genes: F_serratus_M_contig2704_8706_1
Subsystem: lipoxin biosynthesis

1. L-Arginine carboxy-lyase
   L-arginine + H+ → agmatine + CO2  (cytosol)
   Genes: F_serratus_M_contig1197_1511_1
2. S-Adenosyl-L-methionine carboxy-lyase
   S-adenosyl-L-methionine + H+ → CO2 + S-adenosyl 3-(methylsulfanyl)propylamine  (cytosol)
   Genes: (F_serratus_M_contig524_15281_1 and F_serratus_M_contig524_15282_1) or (F_serratus_M_contig202_6100_1) or (F_serratus_M_contig40_12426_1) or (F_serratus_M_contig524_15281_1)
Subsystem: spermidine biosynthesis III

1. L-Arginine carboxy-lyase
   L-arginine + H+ → agmatine + CO2  (cytosol)
   Genes: F_serratus_M_contig1197_1511_1
Subsystem: putrescine biosynthesis I

1. L-Arginine carboxy-lyase
   L-arginine + H+ → agmatine + CO2  (cytosol)
   Genes: F_serratus_M_contig1197_1511_1
Subsystem: L-arginine degradation III (arginine decarboxylase/agmatinase pathway)

1. L-Arginine carboxy-lyase
   L-arginine + H+ → agmatine + CO2  (cytosol)
   Genes: F_serratus_M_contig1197_1511_1
Subsystem: arginine dependent acid resistance

1. L-Arginine amidinohydrolase
   H2O + L-arginine ⇌ urea + L-ornithine  (cytosol)
   Genes: (F_serratus_M_contig97_21010_1) or (F_serratus_M_contig428_13125_1) or (F_serratus_M_contig884_20220_1) or (F_serratus_M_contig327_10497_1) or (F_serratus_M_contig841_19792_1)
2. L-Ornithine ammonia-lyase(cyclizing)
   L-ornithine → L-proline + ammonium  (cytosol)
   Genes: F_serratus_M_contig612_16862_1 and F_serratus_M_contig949_20818_1
Subsystem: L-arginine degradation VII (arginase 3 pathway)

1. L-Arginine amidinohydrolase
   H2O + L-arginine ⇌ urea + L-ornithine  (cytosol)
   Genes: (F_serratus_M_contig97_21010_1) or (F_serratus_M_contig428_13125_1) or (F_serratus_M_contig884_20220_1) or (F_serratus_M_contig327_10497_1) or (F_serratus_M_contig841_19792_1)
2. L-Ornithine carboxy-lyase
   H+ + L-ornithine → CO2 + putrescine  (cytosol)
   Genes: (F_serratus_M_contig41_12671_1) or (F_serratus_M_contig896_20329_1) or (F_serratus_M_contig202_6100_1) or (F_serratus_M_contig896_20331_1) or (F_serratus_M_contig262_8423_1) or (F_serratus_M_contig41_12672_1 and F_serratus_M_contig41_12671_1)
Subsystem: putrescine biosynthesis III

1. L-Tryptophan decarboxy-lyase
   L-tryptophan + H+ → tryptamine + CO2  (cytosol)
   Genes: (F_serratus_M_contig1966_5746_1) or (F_serratus_M_contig292_9453_1 and F_serratus_M_contig2212_6903_1) or (F_serratus_M_contig292_9453_1) or (F_serratus_M_contig2212_6903_1) or (F_serratus_M_contig1331_2475_1) or (F_serratus_M_contig297_9587_1 and F_serratus_M_contig1331_2475_1) or (F_serratus_M_contig297_9587_1) or (F_serratus_M_contig102_265_1)
2. Tryptamine:oxygen oxidoreductase(deaminating)(flavin-containing)
   tryptamine + H2O + dioxygen → ammonium + (indol-3-yl)acetaldehyde + hydrogen peroxide  (cytosol)
   Genes: (F_serratus_M_contig853_19920_1) or (F_serratus_M_contig5862_16357_1 and F_serratus_M_contig2979_9613_1 and F_serratus_M_contig1387_2787_1 and F_serratus_M_contig361_11530_1)
Subsystem: L-tryptophan degradation VI (via tryptamine)

1. L-Tryptophan decarboxy-lyase
   L-tryptophan + H+ → tryptamine + CO2  (cytosol)
   Genes: (F_serratus_M_contig1966_5746_1) or (F_serratus_M_contig292_9453_1 and F_serratus_M_contig2212_6903_1) or (F_serratus_M_contig292_9453_1) or (F_serratus_M_contig2212_6903_1) or (F_serratus_M_contig1331_2475_1) or (F_serratus_M_contig297_9587_1 and F_serratus_M_contig1331_2475_1) or (F_serratus_M_contig297_9587_1) or (F_serratus_M_contig102_265_1)
Subsystem: hydroxycinnamic acid serotonin amides biosynthesis

1. L-Tryptophan decarboxy-lyase
   L-tryptophan + H+ → tryptamine + CO2  (cytosol)
   Genes: (F_serratus_M_contig1966_5746_1) or (F_serratus_M_contig292_9453_1 and F_serratus_M_contig2212_6903_1) or (F_serratus_M_contig292_9453_1) or (F_serratus_M_contig2212_6903_1) or (F_serratus_M_contig1331_2475_1) or (F_serratus_M_contig297_9587_1 and F_serratus_M_contig1331_2475_1) or (F_serratus_M_contig297_9587_1) or (F_serratus_M_contig102_265_1)
2. RXN-19124
   4-hydroxy-L-tryptophan + H+ → 4-hydroxytryptamine + CO2  (cytosol)
   Genes: (F_serratus_M_contig292_9453_1 and F_serratus_M_contig2212_6903_1) or (F_serratus_M_contig297_9587_1 and F_serratus_M_contig1331_2475_1) or (F_serratus_M_contig1966_5746_1) or (F_serratus_M_contig297_9587_1) or (F_serratus_M_contig2212_6903_1) or (F_serratus_M_contig292_9453_1) or (F_serratus_M_contig102_265_1) or (F_serratus_M_contig1331_2475_1)
Subsystem: psilocybin biosynthesis

1. L-Tryptophan decarboxy-lyase
   L-tryptophan + H+ → tryptamine + CO2  (cytosol)
   Genes: (F_serratus_M_contig1966_5746_1) or (F_serratus_M_contig292_9453_1 and F_serratus_M_contig2212_6903_1) or (F_serratus_M_contig292_9453_1) or (F_serratus_M_contig2212_6903_1) or (F_serratus_M_contig1331_2475_1) or (F_serratus_M_contig297_9587_1 and F_serratus_M_contig1331_2475_1) or (F_serratus_M_contig297_9587_1) or (F_serratus_M_contig102_265_1)
Subsystem: secologanin and strictosidine biosynthesis

1. L-Tryptophan decarboxy-lyase
   L-tryptophan + H+ → tryptamine + CO2  (cytosol)
   Genes: (F_serratus_M_contig1966_5746_1) or (F_serratus_M_contig292_9453_1 and F_serratus_M_contig2212_6903_1) or (F_serratus_M_contig292_9453_1) or (F_serratus_M_contig2212_6903_1) or (F_serratus_M_contig1331_2475_1) or (F_serratus_M_contig297_9587_1 and F_serratus_M_contig1331_2475_1) or (F_serratus_M_contig297_9587_1) or (F_serratus_M_contig102_265_1)
Subsystem: beta-carboline biosynthesis

1. L-aspartate:L-glutamine amido-ligase (AMP-forming)
   ATP + L-aspartate + L-glutamine + H2O → AMP + diphosphate + L-asparagine + L-glutamate + H+  (cytosol)
   Genes: (F_serratus_M_contig18_4944_1 and F_serratus_M_contig4066_12580_1) or (F_serratus_M_contig195_5666_1) or (F_serratus_M_contig421_12999_1 and F_serratus_M_contig950_20875_1) or (F_serratus_M_contig3117_10107_1 and F_serratus_M_contig35_11212_1)
Subsystem: L-asparagine biosynthesis I

1. L-Aspartate:2-oxoglutarate aminotransferase
   L-aspartate + 2-oxoglutarate ⇌ oxaloacetate + L-glutamate  (cytosol)
   Genes: (F_serratus_M_contig1123_1133_1) or (F_serratus_M_contig4415_13463_1 and F_serratus_M_contig1051_544_1 and F_serratus_M_contig4415_13462_1 and F_serratus_M_contig4415_13464_1) or (F_serratus_M_contig198_5806_1) or (F_serratus_M_contig30_9735_1 and F_serratus_M_contig1063_632_1) or (F_serratus_M_contig1063_632_1) or (F_serratus_M_contig30_9736_1 and F_serratus_M_contig30_9737_1 and F_serratus_M_contig30_9733_1 and F_serratus_M_contig30_9734_1) or (F_serratus_M_contig1286_2109_1)
Subsystem: L-glutamate degradation II

1. L-Aspartate:2-oxoglutarate aminotransferase
   L-aspartate + 2-oxoglutarate ⇌ oxaloacetate + L-glutamate  (cytosol)
   Genes: (F_serratus_M_contig1123_1133_1) or (F_serratus_M_contig4415_13463_1 and F_serratus_M_contig1051_544_1 and F_serratus_M_contig4415_13462_1 and F_serratus_M_contig4415_13464_1) or (F_serratus_M_contig198_5806_1) or (F_serratus_M_contig30_9735_1 and F_serratus_M_contig1063_632_1) or (F_serratus_M_contig1063_632_1) or (F_serratus_M_contig30_9736_1 and F_serratus_M_contig30_9737_1 and F_serratus_M_contig30_9733_1 and F_serratus_M_contig30_9734_1) or (F_serratus_M_contig1286_2109_1)
2. (S)-malate:NAD+ oxidoreductase
   (S)-malate + NAD+ ⇌ oxaloacetate + NADH + H+  (cytosol)
   Genes: (F_serratus_M_contig45_13682_1) or (F_serratus_M_contig1349_2597_1) or (F_serratus_M_contig475_14266_1) or (F_serratus_M_contig7701_18962_1 and F_serratus_M_contig301_9770_1) or (F_serratus_M_contig397_12326_1) or (F_serratus_M_contig45_13682_1 and F_serratus_M_contig475_14266_1)
Subsystem: L-aspartate degradation II

1. L-Aspartate:2-oxoglutarate aminotransferase
   L-aspartate + 2-oxoglutarate ⇌ oxaloacetate + L-glutamate  (cytosol)
   Genes: (F_serratus_M_contig1123_1133_1) or (F_serratus_M_contig4415_13463_1 and F_serratus_M_contig1051_544_1 and F_serratus_M_contig4415_13462_1 and F_serratus_M_contig4415_13464_1) or (F_serratus_M_contig198_5806_1) or (F_serratus_M_contig30_9735_1 and F_serratus_M_contig1063_632_1) or (F_serratus_M_contig1063_632_1) or (F_serratus_M_contig30_9736_1 and F_serratus_M_contig30_9737_1 and F_serratus_M_contig30_9733_1 and F_serratus_M_contig30_9734_1) or (F_serratus_M_contig1286_2109_1)
Subsystem: L-aspartate biosynthesis

1. L-Aspartate:2-oxoglutarate aminotransferase
   L-aspartate + 2-oxoglutarate ⇌ oxaloacetate + L-glutamate  (cytosol)
   Genes: (F_serratus_M_contig1123_1133_1) or (F_serratus_M_contig4415_13463_1 and F_serratus_M_contig1051_544_1 and F_serratus_M_contig4415_13462_1 and F_serratus_M_contig4415_13464_1) or (F_serratus_M_contig198_5806_1) or (F_serratus_M_contig30_9735_1 and F_serratus_M_contig1063_632_1) or (F_serratus_M_contig1063_632_1) or (F_serratus_M_contig30_9736_1 and F_serratus_M_contig30_9737_1 and F_serratus_M_contig30_9733_1 and F_serratus_M_contig30_9734_1) or (F_serratus_M_contig1286_2109_1)
Subsystem: L-aspartate degradation I

1. L-Asparagine amidohydrolase
   L-asparagine + H2O → L-aspartate + ammonium  (cytosol)
   Genes: (F_serratus_M_contig904_20462_1) or (F_serratus_M_contig927_20653_1) or (F_serratus_M_contig514_15078_1)
Subsystem: superpathway of L-aspartate and L-asparagine biosynthesis

1. L-Asparagine amidohydrolase
   L-asparagine + H2O → L-aspartate + ammonium  (cytosol)
   Genes: (F_serratus_M_contig904_20462_1) or (F_serratus_M_contig927_20653_1) or (F_serratus_M_contig514_15078_1)
Subsystem: L-asparagine degradation I

1. L-Aspartate-4-semialdehyde:NADP+ oxidoreductase (phosphorylating)
   L-aspartate 4-semialdehyde + phosphate + NADP+ ⇌ L-aspartyl-4-phosphate + NADPH + H+  (cytosol)
   Genes: F_serratus_M_contig2097_6437_1
2. ATP:L-aspartate 4-phosphotransferase
   L-aspartate + ATP → L-aspartyl-4-phosphate + ADP  (cytosol)
   Genes: (F_serratus_M_contig44_13431_1) or (F_serratus_M_contig8_19303_1) or (F_serratus_M_contig1144_1241_1) or (F_serratus_M_contig46_13927_1) or (F_serratus_M_contig2499_7963_1 and F_serratus_M_contig338_10825_1)
Subsystem: platensimycin biosynthesis

1. L-Aspartate-4-semialdehyde:NADP+ oxidoreductase (phosphorylating)
   L-aspartate 4-semialdehyde + phosphate + NADP+ ⇌ L-aspartyl-4-phosphate + NADPH + H+  (cytosol)
   Genes: F_serratus_M_contig2097_6437_1
2. ATP:L-aspartate 4-phosphotransferase
   L-aspartate + ATP → L-aspartyl-4-phosphate + ADP  (cytosol)
   Genes: (F_serratus_M_contig44_13431_1) or (F_serratus_M_contig8_19303_1) or (F_serratus_M_contig1144_1241_1) or (F_serratus_M_contig46_13927_1) or (F_serratus_M_contig2499_7963_1 and F_serratus_M_contig338_10825_1)
Subsystem: grixazone biosynthesis

1. L-Aspartate-4-semialdehyde:NADP+ oxidoreductase (phosphorylating)
   L-aspartate 4-semialdehyde + phosphate + NADP+ ⇌ L-aspartyl-4-phosphate + NADPH + H+  (cytosol)
   Genes: F_serratus_M_contig2097_6437_1
2. ATP:L-aspartate 4-phosphotransferase
   L-aspartate + ATP → L-aspartyl-4-phosphate + ADP  (cytosol)
   Genes: (F_serratus_M_contig44_13431_1) or (F_serratus_M_contig8_19303_1) or (F_serratus_M_contig1144_1241_1) or (F_serratus_M_contig46_13927_1) or (F_serratus_M_contig2499_7963_1 and F_serratus_M_contig338_10825_1)
Subsystem: spermidine biosynthesis II

1. L-Aspartate-4-semialdehyde:NADP+ oxidoreductase (phosphorylating)
   L-aspartate 4-semialdehyde + phosphate + NADP+ ⇌ L-aspartyl-4-phosphate + NADPH + H+  (cytosol)
   Genes: F_serratus_M_contig2097_6437_1
2. ATP:L-aspartate 4-phosphotransferase
   L-aspartate + ATP → L-aspartyl-4-phosphate + ADP  (cytosol)
   Genes: (F_serratus_M_contig44_13431_1) or (F_serratus_M_contig8_19303_1) or (F_serratus_M_contig1144_1241_1) or (F_serratus_M_contig46_13927_1) or (F_serratus_M_contig2499_7963_1 and F_serratus_M_contig338_10825_1)
Subsystem: 3-dehydroquinate biosynthesis II (archaea)

1. L-Aspartate-4-semialdehyde:NADP+ oxidoreductase (phosphorylating)
   L-aspartate 4-semialdehyde + phosphate + NADP+ ⇌ L-aspartyl-4-phosphate + NADPH + H+  (cytosol)
   Genes: F_serratus_M_contig2097_6437_1
2. ATP:L-aspartate 4-phosphotransferase
   L-aspartate + ATP → L-aspartyl-4-phosphate + ADP  (cytosol)
   Genes: (F_serratus_M_contig44_13431_1) or (F_serratus_M_contig8_19303_1) or (F_serratus_M_contig1144_1241_1) or (F_serratus_M_contig46_13927_1) or (F_serratus_M_contig2499_7963_1 and F_serratus_M_contig338_10825_1)
Subsystem: L-methionine biosynthesis IV

1. L-Aspartate-4-semialdehyde:NADP+ oxidoreductase (phosphorylating)
   L-aspartate 4-semialdehyde + phosphate + NADP+ ⇌ L-aspartyl-4-phosphate + NADPH + H+  (cytosol)
   Genes: F_serratus_M_contig2097_6437_1
2. ATP:L-aspartate 4-phosphotransferase
   L-aspartate + ATP → L-aspartyl-4-phosphate + ADP  (cytosol)
   Genes: (F_serratus_M_contig44_13431_1) or (F_serratus_M_contig8_19303_1) or (F_serratus_M_contig1144_1241_1) or (F_serratus_M_contig46_13927_1) or (F_serratus_M_contig2499_7963_1 and F_serratus_M_contig338_10825_1)
Subsystem: norspermidine biosynthesis

1. L-Aspartate-4-semialdehyde:NADP+ oxidoreductase (phosphorylating)
   L-aspartate 4-semialdehyde + phosphate + NADP+ ⇌ L-aspartyl-4-phosphate + NADPH + H+  (cytosol)
   Genes: F_serratus_M_contig2097_6437_1
2. ATP:L-aspartate 4-phosphotransferase
   L-aspartate + ATP → L-aspartyl-4-phosphate + ADP  (cytosol)
   Genes: (F_serratus_M_contig44_13431_1) or (F_serratus_M_contig8_19303_1) or (F_serratus_M_contig1144_1241_1) or (F_serratus_M_contig46_13927_1) or (F_serratus_M_contig2499_7963_1 and F_serratus_M_contig338_10825_1)
Subsystem: cremeomycin biosynthesis

1. ATP:citrate oxaloacetate-lyase ((pro-3S)-CH2COO- ->acetyl-CoA)
   citrate + CoA + ATP → oxaloacetate + acetyl-CoA + phosphate + ADP  (cytosol)
   Genes: F_serratus_M_contig1239_1807_1
Subsystem: acetyl-CoA biosynthesis III (from citrate)

1. proton-transporting ATP synthase activity, rotational mechanism
   ATP [cytosol] + H2O [cytosol] + 3 H+ [cytosol] ⇌ ADP [cytosol] + phosphate [cytosol] + 4 H+ [extracellular]
   Genes: (F_serratus_M_contig1444_3161_1) or (F_serratus_M_contig1530_3663_1 and F_serratus_M_contig4018_12495_1 and F_serratus_M_contig703_18233_1) or (F_serratus_M_contig641_17332_1) or (F_serratus_M_contig3120_10124_1 and F_serratus_M_contig1211_1674_1) or (F_serratus_M_contig3452_11063_1) or (F_serratus_M_contig5185_15191_1) or (F_serratus_M_contig100_112_1 and F_serratus_M_contig4203_12988_1) or (F_serratus_M_contig641_17333_1) or (F_serratus_M_contig465_14023_1 and F_serratus_M_contig86_19968_1) or (F_serratus_M_contig4018_12495_1) or (F_serratus_M_contig191_5508_1) or (F_serratus_M_contig205_6236_1) or (F_serratus_M_contig2959_9564_1) or (F_serratus_M_contig1008_176_1) or (F_serratus_M_contig703_18233_1) or (F_serratus_M_contig1530_3663_1) or (F_serratus_M_contig1444_3161_1 and F_serratus_M_contig3120_10124_1 and F_serratus_M_contig1211_1674_1) or (F_serratus_M_contig2350_7437_1) or (F_serratus_M_contig1435_3116_1) or (F_serratus_M_contig135_2608_1) or (F_serratus_M_contig111_1031_1) or (F_serratus_M_contig170_4513_1) or (F_serratus_M_contig1393_2834_1) or (F_serratus_M_contig25_7984_1 and F_serratus_M_contig1098_888_1) or (F_serratus_M_contig6958_18065_1 and F_serratus_M_contig3172_10239_1) or (F_serratus_M_contig287_9212_1) or (F_serratus_M_contig74_18647_1) or (F_serratus_M_contig9_20354_1) or (F_serratus_M_contig884_20221_1) or (F_serratus_M_contig2397_7602_1) or (F_serratus_M_contig1061_613_1 and F_serratus_M_contig882_20193_1) or (F_serratus_M_contig685_17912_1 and F_serratus_M_contig685_17914_1)
Subsystem: ATP biosynthesis

1. Choline dehydrogenase
   choline + an oxidized electron carrier ⇌ betaine aldehyde + a reduced two electron carrier  (cytosol)
   Genes: (F_serratus_M_contig2005_6038_1) or (F_serratus_M_contig1490_3369_1 and F_serratus_M_contig1490_3370_1)
2. p-cumic alcohol:NAD+ oxidoreductase
   betaine aldehyde + NAD+ + H2O ⇌ 2 H+ + glycine betaine + NADH  (cytosol)
   Genes: (F_serratus_M_contig632_17182_1 and F_serratus_M_contig1086_797_1) or (F_serratus_M_contig1086_797_1) or (F_serratus_M_contig632_17182_1)
Subsystem: choline degradation I

1. p-cumic alcohol:NAD+ oxidoreductase
   betaine aldehyde + NAD+ + H2O ⇌ 2 H+ + glycine betaine + NADH  (cytosol)
   Genes: (F_serratus_M_contig632_17182_1 and F_serratus_M_contig1086_797_1) or (F_serratus_M_contig1086_797_1) or (F_serratus_M_contig632_17182_1)
Subsystem: glycine betaine biosynthesis III (plants)

1. p-cumic alcohol:NAD+ oxidoreductase
   betaine aldehyde + NAD+ + H2O ⇌ 2 H+ + glycine betaine + NADH  (cytosol)
   Genes: (F_serratus_M_contig632_17182_1 and F_serratus_M_contig1086_797_1) or (F_serratus_M_contig1086_797_1) or (F_serratus_M_contig632_17182_1)
Subsystem: choline degradation IV

1. Choline dehydrogenase
   choline + an oxidized electron carrier ⇌ betaine aldehyde + a reduced two electron carrier  (cytosol)
   Genes: (F_serratus_M_contig2005_6038_1) or (F_serratus_M_contig1490_3369_1 and F_serratus_M_contig1490_3370_1)
2. p-cumic alcohol:NAD+ oxidoreductase
   betaine aldehyde + NAD+ + H2O ⇌ 2 H+ + glycine betaine + NADH  (cytosol)
   Genes: (F_serratus_M_contig632_17182_1 and F_serratus_M_contig1086_797_1) or (F_serratus_M_contig1086_797_1) or (F_serratus_M_contig632_17182_1)
Subsystem: glycine betaine biosynthesis I (Gram-negative bacteria)

1. p-cumic alcohol:NAD+ oxidoreductase
   betaine aldehyde + NAD+ + H2O ⇌ 2 H+ + glycine betaine + NADH  (cytosol)
   Genes: (F_serratus_M_contig632_17182_1 and F_serratus_M_contig1086_797_1) or (F_serratus_M_contig1086_797_1) or (F_serratus_M_contig632_17182_1)
Subsystem: glycine betaine biosynthesis II (Gram-positive bacteria)